DUMP biosynthesis in Salegentibacter agarivorans

Class: Pyrimidine metabolism. Proteins placed by automatic annotation (unreviewed entries).

Sub-pathway: dUMP from dCTP (dUTP route)
Step 2 of 2: dUTP diphosphatase (EC 3.6.1.23). Genes: dut (SAMN04488033_11164, A0A1I2M6P5)
  dUTP + H2O = dUMP + diphosphate + H(+) [RHEA:10248]
